# Ascorbate and aldarate metabolism - Leptonychotes weddellii (Weddell seal)
KEGG pathway lww00053
Organism: Leptonychotes weddellii (Weddell seal) (Eukaryotes > Animals > Mammals > Carnivora)
Genes are placed on KEGG's reference pathway by orthology. The organism may not use every step.
Class: Metabolism > Carbohydrate metabolism

[Ascorbate biosynthesis, animals, glucose-1P => ascorbate (module M00129, complete in this genome)]
(1) D-Glucose 1-phosphate => UDP-glucose. UTP + D-Glucose 1-phosphate <=> Diphosphate + UDP-glucose (R00289, EC 2.7.7.9). Catalysed by UTP--glucose-1-phosphate uridylyltransferase: UGP2 (102746707).
(2) UDP-glucose => UDP-glucuronate. UDP-glucose + H2O + 2 NAD+ <=> UDP-glucuronate + 2 NADH + 2 H+ (R00286, EC 1.1.1.22). Catalysed by UDPglucose 6-dehydrogenase: UGDH (102741660).
(3) UDP-glucuronate <=> beta-D-Glucuronoside. UDP-glucuronate + ROH <=> UDP + beta-D-Glucuronoside (R01383, EC 2.4.1.17). Catalysed by glucuronosyltransferase: UGT2B4 (102726154), UGT2A2 (102726664), 102728008, 102743236, 102743548.
(4) beta-D-Glucuronoside => D-Glucuronate. H2O + beta-D-Glucuronoside <=> D-Glucuronate + Alcohol (R01478, EC 3.2.1.31). Catalysed by beta-glucuronidase: GUSB (102743152); klotho: KL (102738943).
(5) D-Glucuronate <=> L-Gulonate. L-Gulonate + NADP+ <=> D-Glucuronate + NADPH + H+ (R01481, EC 1.1.1.2). Catalysed by alcohol dehydrogenase (NADP+): AKR1A1 (102732533).
(6) L-Gulonate <=> L-Gulono-1,4-lactone. L-Gulono-1,4-lactone + H2O <=> L-Gulonate (R02933, EC 3.1.1.17). Catalysed by gluconolactonase: RGN (102732457).
(7) L-Gulono-1,4-lactone => Ascorbate. L-Gulono-1,4-lactone + Oxygen <=> L-xylo-Hexulonolactone + Hydrogen peroxide (R03184, EC 1.1.3.8). Catalysed by L-gulonolactone oxidase: 102746402. Then: Ascorbate <=> L-xylo-Hexulonolactone (R00647). Non-enzymatic. Alternatively: L-Gulono-1,4-lactone + Oxygen <=> Ascorbate + Hydrogen peroxide (R10053, EC 1.1.3.8). Catalysed by L-gulonolactone oxidase: 102746402.

[Further reactions]
  myo-Inositol => D-Glucuronate. myo-Inositol + Oxygen <=> D-Glucuronate + H2O (R01184, EC 1.13.99.1). Catalysed by inositol oxygenase: MIOX (102750527).
  L-Galactose => L-Galactono-1,4-lactone. L-Galactose + NAD+ <=> L-Galactono-1,4-lactone + NADH + H+ (R07675, EC 1.1.1.122). Catalysed by D-threo-aldose 1-dehydrogenase: HSD17B14 (102726961).
  UDP-glucuronate => D-Glucuronate. UDP-glucuronate + H2O <=> UDP + D-Glucuronate (R08615, EC 2.4.1.17). Catalysed by glucuronosyltransferase: UGT2B4, UGT2A2, 102728008, 102743236, 102743548.
  D-Glucuronolactone <=> D-Glucarate. D-Glucuronolactone + NAD+ + 2 H2O <=> D-Glucarate + NADH + H+ (R02957, EC 1.2.1.3). Catalysed by aldehyde dehydrogenase (NAD+): ALDH1B1 (102730425), ALDH16A1 (102736324), 102740079, ALDH2 (102745151), ALDH3A2 (102748518); aldehyde dehydrogenase family 9 member A1: ALDH9A1 (102729065); aldehyde dehydrogenase family 7 member A1: ALDH7A1 (102744633).
  2,5-Dioxopentanoate <=> 2-Oxoglutarate. 2,5-Dioxopentanoate + NADP+ + H2O <=> 2-Oxoglutarate + NADPH + H+ (R00264, EC 1.2.1.3). Catalysed by aldehyde dehydrogenase (NAD+): ALDH1B1, ALDH16A1, 102740079, ALDH2, ALDH3A2.

[Modules complete in this genome]
  Ascorbate biosynthesis, animals, glucose-1P => ascorbate (M00129)
